pAo (panAsp-GEM): Transport, plasma membrane (Nucleotides)
Organism: Aspergillus oryzae
4 reactions and 2 genes.

1. Uracil permease
   uracil [extracellular] => uracil [cytoplasm]
   Genes: cluster_6815

2. Purine-cytosine permease
   cytosine [extracellular] => cytosine [cytoplasm]
   Genes: cluster_3674

3. Purine-cytosine permease
   adenine [extracellular] => adenine [cytoplasm]
   Genes: cluster_3674

4. Purine-cytosine permease
   guanine [extracellular] => guanine [cytoplasm]
   Genes: cluster_3674

Genes: cluster_6815, cluster_3674